A KEGG organism pathway
Organism: Mammaliicoccus fleurettii (Prokaryotes > Bacteria > Bacilli > Mammaliicoccus)
Projected from a reference pathway through KEGG orthologs, so not all of it need apply to this organism.

Reactions:
1-Hydroxymethylnaphthalene => 1-Naphthaldehyde. 1-Hydroxymethylnaphthalene + NAD+ <=> 1-Naphthaldehyde + NADH + H+ (R06917, EC 1.1.1.1). Catalysed by acetaldehyde dehydrogenase / alcohol dehydrogenase: adhE (FOB90_06950).
(2-Naphthyl)methanol => 2-Naphthaldehyde. (2-Naphthyl)methanol + NAD+ <=> 2-Naphthaldehyde + NADH + H+ (R06927, EC 1.1.1.1). Catalysed by acetaldehyde dehydrogenase / alcohol dehydrogenase: adhE.

The pathway described above: Naphthalene degradation - Mammaliicoccus fleurettii
KEGG pathway sff00626
Class: Metabolism > Xenobiotics biodegradation and metabolism
